Organism: Marinobacter vulgaris. Proteins placed by automatic annotation (unreviewed entries).

Sub-pathway: protein N(6)-(lipoyl)lysine from octanoyl-[acyl-carrier-protein]
Step 1 of 2: lipoyl(octanoyl) transferase (EC 2.3.1.181). Genes: lipB (DIT71_11695, A0A2V3ZLX8)
  octanoyl-[ACP] + L-lysyl-[protein] = N(6)-octanoyl-L-lysyl-[protein] + holo-[ACP] + H(+) [RHEA:17665]
Step 2 of 2: lipoyl synthase (EC 2.8.1.8). Genes: lipA (DIT71_11835, A0A2V3ZHB9)
  [[Fe-S] cluster scaffold protein carrying a second [4Fe-4S](2+) cluster] + N(6)-octanoyl-L-lysyl-[protein] + 2 oxidized [2Fe-2S]-[ferredoxin] + 2 S-adenosyl-L-methionine + 4 H(+) = [[Fe-S] cluster scaffold protein] + N(6)-[(R)-dihydrolipoyl]-L-lysyl-[protein] + 4 Fe(3+) + 2 hydrogen sulfide + 2 5'-deoxyadenosine + 2 L-methionine + 2 reduced [2Fe-2S]-[ferredoxin] [RHEA:16585]

Pathway: protein lipoylation via endogenous pathway (protein modification) in Marinobacter vulgaris.
